1-deoxy-D-xylulose 5-phosphate biosynthesis in Nocardia huaxiensis

Class: Metabolic intermediate biosynthesis. Proteins placed by automatic annotation (unreviewed entries).

Sub-pathway: 1-deoxy-D-xylulose 5-phosphate from D-glyceraldehyde 3-phosphate and pyruvate
Step 1 of 1: 1-deoxy-D-xylulose-5-phosphate synthase (EC 2.2.1.7). Genes: dxs (H0264_29390, A0A7D6VG47), dxs (H0264_16260, A0A7D6VID4)
  D-glyceraldehyde 3-phosphate + pyruvate + H(+) = 1-deoxy-D-xylulose 5-phosphate + CO2 [RHEA:12605]
